MapMan bin: Cell cycle organisation > DNA replication > preinitiation
Species: Musa acuminata
Database: MapMan bin assignment (PLAZA 5.0)
Identifier: 13.2.1
Parent bin: Cell cycle organisation > DNA replication
Child terms with annotated genes: Cell cycle organisation > DNA replication > preinitiation > origin recognition complex (6); Cell cycle organisation > DNA replication > preinitiation > MCM replicative DNA helicase complex (10); Cell cycle organisation > DNA replication > preinitiation > helicase auxiliary factor (CDT1) (5); Cell cycle organisation > DNA replication > preinitiation > helicase loading factor (CDC6) (1); Cell cycle organisation > DNA replication > preinitiation > DNA topoisomerase (TOP1) (3); Cell cycle organisation > DNA replication > preinitiation > DNA topoisomerase (TOP2) (2); Cell cycle organisation > DNA replication > preinitiation > chromatin stabilizing factor (TSK) (1)

Cell cycle organisation > DNA replication > preinitiation > origin recognition complex (6):
Ma11_g11320, Ma08_g31710, Ma09_g09120, Ma02_g19630, Ma09_g22210, Ma10_g19360

Cell cycle organisation > DNA replication > preinitiation > MCM replicative DNA helicase complex (10):
Ma10_g30700, Ma09_g27530, Ma03_g21760, Ma03_g21860, Ma06_g15460, Ma06_g34220, Ma01_g16970, Ma09_g27520, Ma08_g26580, Ma02_g04040

Cell cycle organisation > DNA replication > preinitiation > helicase auxiliary factor (CDT1) (5):
Ma02_g12500, Ma09_g25660, Ma08_g03300, Ma09_g25670, Ma10_g10070

Cell cycle organisation > DNA replication > preinitiation > helicase loading factor (CDC6) (1):
Ma06_g35730

Cell cycle organisation > DNA replication > preinitiation > DNA topoisomerase (TOP1) (3):
Ma01_g12750, Ma04_g26020, Ma07_g06370

Cell cycle organisation > DNA replication > preinitiation > DNA topoisomerase (TOP2) (2):
Ma05_g03540, Ma06_g02860

Cell cycle organisation > DNA replication > preinitiation > chromatin stabilizing factor (TSK) (1):
Ma05_g24970
